Protoporphyrin-IX biosynthesis in Sphaerosporella brunnea

Class: Porphyrin-containing compound metabolism. Proteins placed by automatic annotation (unreviewed entries).

Sub-pathway: 5-aminolevulinate from glycine
Step 1 of 1: 5-aminolevulinate synthase (EC 2.3.1.37). Genes: FN846DRAFT_781727 (A0A5J5EQD5)
  succinyl-CoA + glycine + H(+) = 5-aminolevulinate + CO2 + CoA [RHEA:12921]

Sub-pathway: coproporphyrinogen-III from 5-aminolevulinate
Step 1 of 4: porphobilinogen synthase (EC 4.2.1.24). Genes: FN846DRAFT_799061 (A0A5J5ERP4)
  2 5-aminolevulinate = porphobilinogen + 2 H2O + H(+) [RHEA:24064]
Step 2 of 4: hydroxymethylbilane synthase (EC 2.5.1.61). Genes: FN846DRAFT_770711 (A0A5J5FBB5)
  4 porphobilinogen + H2O = hydroxymethylbilane + 4 NH4(+) [RHEA:13185]
Step 4 of 4: uroporphyrinogen decarboxylase (EC 4.1.1.37). Genes: FN846DRAFT_979553 (A0A5J5EDJ2)
  uroporphyrinogen III + 4 H(+) = coproporphyrinogen III + 4 CO2 [RHEA:19865]
  uroporphyrinogen I + 4 H(+) = coproporphyrinogen I + 4 CO2 [RHEA:31239]

Sub-pathway: protoporphyrin-IX from protoporphyrinogen-IX
Step 1 of 1: protoporphyrinogen oxidase (EC 1.3.3.4). Genes: FN846DRAFT_909552 (A0A5J5EPG1)
  protoporphyrinogen IX + 3 O2 = protoporphyrin IX + 3 H2O2 [RHEA:25576]

Not placed at a step:
Other members. Genes: FN846DRAFT_775118 (A0A5J5F3B9), FN846DRAFT_936394 (A0A5J5F4F0)
